Peptidoglycan recycling in Legionella wadsworthii

Class: Cell wall biogenesis. Proteins placed by automatic annotation (unreviewed entries).

Member: anhydro-N-acetylmuramic acid kinase (EC 2.7.1.170). Genes: anmK (NCTC11532_01629, A0A378LRM1)
  1,6-anhydro-N-acetyl-beta-muramate + ATP + H2O = N-acetyl-D-muramate 6-phosphate + ADP + H(+) [RHEA:24952]
Member: UDP-N-acetylmuramate L-alanyl-gamma-D-glutamyl-meso-2,6-diaminoheptanedioate ligase (EC 6.3.2.45). Genes: mpl (NCTC11532_01270, A0A378LRT7)
  UDP-N-acetyl-alpha-D-muramate + L-alanyl-gamma-D-glutamyl-meso-2,6-diaminopimelate + ATP = UDP-N-acetyl-alpha-D-muramoyl-L-alanyl-gamma-D-glutamyl-meso-2,6-diaminopimelate + ADP + phosphate + H(+) [RHEA:29563]
